Cell cycle organisation > mitosis and meiosis
Lolium perenne, MapMan bin assignment (PLAZA 5.0)

Identifier: 13.3
Parent bin: Cell cycle organisation
Child terms with annotated genes: Cell cycle organisation > mitosis and meiosis > chromatin condensation (10); Cell cycle organisation > mitosis and meiosis > chromosome segregation (22); Cell cycle organisation > mitosis and meiosis > metaphase to anaphase transition (19); Cell cycle organisation > mitosis and meiosis > sister chromatid separation (36); Cell cycle organisation > mitosis and meiosis > meiotic recombination (77)

Cell cycle organisation > mitosis and meiosis > chromatin condensation (10):
- V3.Lp_chr1_0G16672
- V3.Lp_chr2_0G2288
- V3.Lp_chr2_0G7838
- V3.Lp_chr3_0G22028
- V3.Lp_chr3_0G936
- V3.Lp_chr4_0G9768
- V3.Lp_chr4_0G9876
- V3.Lp_chr5_0G4570
- V3.Lp_chr7_0.1G2688
- V3.Lp_scaffold_297G48

Cell cycle organisation > mitosis and meiosis > chromosome segregation (22):
V3.Lp_chr7_0.1G7826 V3.Lp_scaffold_3164G8 V3.Lp_chr2_0G14158 V3.Lp_chr1_0G6956 V3.Lp_chr4_0G20926 V3.Lp_chr1_0G860 V3.Lp_chr6_0G18648 V3.Lp_chr4_0G20260 V3.Lp_chr6_0G12018 V3.Lp_chr2_0G8082 V3.Lp_chr7_0.1G4884 V3.Lp_chr1_0G14168 V3.Lp_chr7_0.1G7882 V3.Lp_chr4_0G4906 V3.Lp_chr3_0G13392 V3.Lp_chr1_0G868 V3.Lp_chr6_0G20502 V3.Lp_chr1_0G4074 V3.Lp_chr6_0G17472 V3.Lp_chr5_0G15038 V3.Lp_chr3_0G26248 V3.Lp_chr3_0G11306

Cell cycle organisation > mitosis and meiosis > metaphase to anaphase transition (19):
V3.Lp_chr7_0.1G5644, V3.Lp_chr2_0G20508, V3.Lp_chr7_0.1G7300, V3.Lp_chr4_0G27596, V3.Lp_chr6_0G12826, V3.Lp_chr4_0G24160, V3.Lp_chr1_0G11676, V3.Lp_chr4_0G22110, V3.Lp_chr7_0.1G10000, V3.Lp_chr6_0G17914, V3.Lp_chr6_0G10788, V3.Lp_chr2_0G17186, V3.Lp_chr4_0G23716, V3.Lp_chr2_0G8464, V3.Lp_chr2_0G15730, V3.Lp_chr1_0G3644, V3.Lp_chr7_0.1G4228, V3.Lp_chr3_0G26290, V3.Lp_chr2_0G15738

Cell cycle organisation > mitosis and meiosis > sister chromatid separation (36):
V3.Lp_chr1_0G11216, V3.Lp_chr1_0G13718, V3.Lp_chr1_0G19230, V3.Lp_chr1_0G8032, V3.Lp_chr1_0G9244, V3.Lp_chr1_0G9280, V3.Lp_chr2_0G13430, V3.Lp_chr2_0G14138, V3.Lp_chr2_0G17208, V3.Lp_chr2_0G17252, V3.Lp_chr2_0G17566, V3.Lp_chr2_0G17648, V3.Lp_chr2_0G5850, V3.Lp_chr2_0G8028, V3.Lp_chr3_0G15786, V3.Lp_chr3_0G20514, V3.Lp_chr3_0G21104, V3.Lp_chr3_0G21776, V3.Lp_chr4_0G14218, V3.Lp_chr4_0G14400, V3.Lp_chr4_0G14874, V3.Lp_chr4_0G17236, V3.Lp_chr4_0G19300, V3.Lp_chr4_0G22812, V3.Lp_chr4_0G5096,
V3.Lp_chr4_0G6984, V3.Lp_chr4_0G7308, V3.Lp_chr5_0G8482, V3.Lp_chr6_0G11796, V3.Lp_chr6_0G17098, V3.Lp_chr6_0G4840, V3.Lp_chr7_0.1G2956, V3.Lp_chr7_0.1G344, V3.Lp_chr7_0.1G4858, V3.Lp_chr7_0.1G522, V3.Lp_chr7_0.1G6386

Cell cycle organisation > mitosis and meiosis > meiotic recombination (77):
- V3.Lp_chr1_0G11352
- V3.Lp_chr1_0G16750
- V3.Lp_chr1_0G2358
- V3.Lp_chr1_0G3180
- V3.Lp_chr1_0G3606
- V3.Lp_chr1_0G6266
- V3.Lp_chr1_0G8416
- V3.Lp_chr1_0G8826
- V3.Lp_chr1_0G8842
- V3.Lp_chr1_0G910
- V3.Lp_chr1_0G914
- V3.Lp_chr2_0G11884
- V3.Lp_chr2_0G14144
- V3.Lp_chr2_0G14882
- V3.Lp_chr2_0G14990
- V3.Lp_chr2_0G15860
- V3.Lp_chr2_0G16914
- V3.Lp_chr2_0G21966
- V3.Lp_chr2_0G22302
- V3.Lp_chr2_0G22790
- V3.Lp_chr2_0G3010
- V3.Lp_chr2_0G5236
- V3.Lp_chr2_0G7296
- V3.Lp_chr2_0G8550
- V3.Lp_chr3_0G10170
- V3.Lp_chr3_0G12676
- V3.Lp_chr3_0G15380
- V3.Lp_chr3_0G1634
- V3.Lp_chr3_0G21536
- V3.Lp_chr3_0G2286
- V3.Lp_chr3_0G24112
- V3.Lp_chr3_0G24114
- V3.Lp_chr3_0G24116
- V3.Lp_chr3_0G24138
- V3.Lp_chr3_0G9276
- V3.Lp_chr4_0G11742
- V3.Lp_chr4_0G1790
- V3.Lp_chr4_0G20328
- V3.Lp_chr4_0G20884
- V3.Lp_chr4_0G25726
- V3.Lp_chr4_0G26664
- V3.Lp_chr4_0G28198
- V3.Lp_chr4_0G29774
- V3.Lp_chr4_0G3288
- V3.Lp_chr4_0G5332
- V3.Lp_chr4_0G6834
- V3.Lp_chr4_0G7090
- V3.Lp_chr4_0G8748
- V3.Lp_chr5_0G16820
- V3.Lp_chr5_0G17510
- V3.Lp_chr5_0G18198
- V3.Lp_chr5_0G18386
- V3.Lp_chr5_0G2418
- V3.Lp_chr5_0G2796
- V3.Lp_chr5_0G7928
- V3.Lp_chr5_0G8998
- V3.Lp_chr6_0G11230
- V3.Lp_chr6_0G12178
- V3.Lp_chr6_0G12186
- V3.Lp_chr6_0G12444
- V3.Lp_chr6_0G17452
- V3.Lp_chr6_0G17812
- V3.Lp_chr6_0G2866
- V3.Lp_chr6_0G4248
- V3.Lp_chr6_0G6772
- V3.Lp_chr6_0G7526
- V3.Lp_chr6_0G9708
- V3.Lp_chr7_0.1G10080
- V3.Lp_chr7_0.1G10506
- V3.Lp_chr7_0.1G10900
- V3.Lp_chr7_0.1G1326
- V3.Lp_chr7_0.1G3376
- V3.Lp_chr7_0.1G3380
- V3.Lp_chr7_0.1G4520
- V3.Lp_chr7_0.1G6732
- V3.Lp_chr7_0.1G7018
- V3.Lp_chr7_0.1G8152
